1,4-dihydroxy-2-naphthoate biosynthesis in Psychroflexus aurantiacus

Class: Quinol/quinone metabolism. Proteins placed by automatic annotation (unreviewed entries).

Sub-pathway: 1,4-dihydroxy-2-naphthoate from chorismate
Step 2 of 7: 2-succinyl-5-enolpyruvyl-6-hydroxy-3-cyclohexene-1-carboxylic-acid synthase (EC 2.2.1.9). Genes: menD (G3567_03475, A0A6B3QZM3)
  isochorismate + 2-oxoglutarate + H(+) = 5-enolpyruvoyl-6-hydroxy-2-succinyl-cyclohex-3-ene-1-carboxylate + CO2 [RHEA:25593]
Step 6 of 7: 1,4-dihydroxy-2-naphthoyl-CoA synthase (EC 4.1.3.36). Genes: menB (G3567_08525, A0A6B3R0S8)
  2-succinylbenzoyl-CoA + H(+) = 1,4-dihydroxy-2-naphthoyl-CoA + H2O [RHEA:26562]
